Protein ubiquitination in Penelope pileata

Class: Protein modification. Proteins placed by automatic annotation (unreviewed entries).

Member: non-specific serine/threonine protein kinase (EC 2.7.11.1). Genes: Dcaf1 (PENPIL_R05078, A0A851NXJ6)
  L-seryl-[protein] + ATP = O-phospho-L-seryl-[protein] + ADP + H(+) [RHEA:17989]
  L-threonyl-[protein] + ATP = O-phospho-L-threonyl-[protein] + ADP + H(+) [RHEA:46608]
Member: small monomeric GTPase (EC 3.6.5.2). Genes: Rab40c (PENPIL_R14517, A0A851NRB5), Rab40b (PENPIL_R02710, A0A851NW14)
  GTP + H2O = GDP + phosphate + H(+) [RHEA:19669]
Other members. Genes: Fbxo45 (PENPIL_R03140, A0A851N5L1), Cul4b (PENPIL_R14493, A0A851N6Z0), Uba6 (PENPIL_R09181, A0A851N9I3), Siah1 (PENPIL_R06311, A0A851NAF3), Crbn (PENPIL_R08375, A0A851NC62), Asb15 (PENPIL_R14061, A0A851NCP3), Wsb1 (PENPIL_R13775, A0A851NDE0), Dtx4 (PENPIL_R07216, A0A851NDG7), Socs6 (PENPIL_R03018, A0A851NDQ5), Asb10 (PENPIL_R06596, A0A851NDS2), Sh3rf1 (PENPIL_R13885, A0A851NEZ2), Siah2 (PENPIL_R03610, A0A851NG81), Rnf2 (PENPIL_R05990, A0A851NGX5), Spsb3 (PENPIL_R07803, A0A851NHV5), Ubac1 (PENPIL_R07850, A0A851NI78), Znrf3 (PENPIL_R01298, A0A851NID4), Keap1 (PENPIL_R15080, A0A851NII6), Klhl3 (PENPIL_R04739, A0A851NIJ3), Ubr2 (PENPIL_R03826, A0A851NIR2), Cul5 (PENPIL_R14217, A0A851NIR3), Rad18 (PENPIL_R04240, A0A851NJ33), Rnf166 (PENPIL_R08668, A0A851NJ55), Spsb1 (PENPIL_R05352, A0A851NJ73), March11 (PENPIL_R05269, A0A851NJP3), Cul1 (PENPIL_R03028, A0A851NJQ5), Anapc5 (PENPIL_R12153, A0A851NJR8), Ltn1_0 (PENPIL_R10979, A0A851NJU8), Asb2 (PENPIL_R07957, A0A851NJZ0), Hectd1 (PENPIL_R08399, A0A851NK98), Asb13 (PENPIL_R05231, A0A851NKW4), Rnf146 (PENPIL_R06877, A0A851NLB2), Asb7 (PENPIL_R05336, A0A851NME0), Fbxo32 (PENPIL_R07828, A0A851NMF9), Ubr3 (PENPIL_R11137, A0A851NMG6), Klhl25 (PENPIL_R11654, A0A851NN64), Rnf138 (PENPIL_R11981, A0A851NNB4), Wwp2 (PENPIL_R09420, A0A851NNG0), Klhl21 (PENPIL_R00614, A0A851NNX4), Spop (PENPIL_R14545, A0A851NPY8), Asb6 (PENPIL_R03491, A0A851NRJ7), Nedd4 (PENPIL_R00998, A0A851NS04), Dtx3l_0 (PENPIL_R01965, A0A851NTN9), Dtx3l_1 (PENPIL_R03479, A0A851NTW2), Rnf43 (PENPIL_R08172, A0A851NU66), Cblb (PENPIL_R01859, A0A851NU73), Socs3 (PENPIL_R01727, A0A851NUJ1), Dtx1 (PENPIL_R14080, A0A851NV68), Klhl17 (PENPIL_R03423, A0A851NVF0), Tiparp (PENPIL_R14454, A0A851NVN9), Ube4a (PENPIL_R12476, A0A851NVT3), Siah3 (PENPIL_R02059, A0A851NVT8), Ltn1_1 (PENPIL_R10980, A0A851NWR4), Mib1 (PENPIL_R11695, A0A851NXA6), Cish (PENPIL_R05077, A0A851NXI9), Asb9 (PENPIL_R02349, A0A851NY46), Fbxo25 (PENPIL_R02858, A0A851NYC7), Dtx2 (PENPIL_R07731, A0A851NYF7), Traf6 (PENPIL_R05963, A0A851NZI3), Mkrn1_1 (PENPIL_R01145, A0A851NZM6), Uba1 (PENPIL_R02384, A0A851P0T0), Asb4 (PENPIL_R05960, A0A851P124), Rnf185 (PENPIL_R03198, A0A851P148), Cbll1 (PENPIL_R05449, A0A851P149), Asb18 (PENPIL_R11896, A0A851P1A8), Asb12 (PENPIL_R03331, A0A851P1R5), Spsb4 (PENPIL_R13693, A0A851P252), Socs1_1 (PENPIL_R10422, A0A851P2A4), Ube4b (PENPIL_R00813, A0A851P2C9), Asb14 (PENPIL_R04962, A0A851P2D1), Cul4a (PENPIL_R00333, A0A851P2W2), Socs7 (PENPIL_R11948, A0A851P363), Asb1 (PENPIL_R02693, A0A851P3E6), Smurf1 (PENPIL_R11082, A0A851P447), Neurl2 (PENPIL_R06223, A0A851P4K0), Fbxo31 (PENPIL_R05191, A0A851P4Z8), Anapc2 (PENPIL_R00567, A0A851P5E9), Wsb2 (PENPIL_R14076, A0A851P6F7), Mylip (PENPIL_R14331, A0A851P6U0), Uhrf1 (PENPIL_R08600, A0A851P708), Rnf182_1 (PENPIL_R09461, A0A851P773), Fbxo43 (PENPIL_R00235, A0A851P7K1), Rnf182_0 (PENPIL_R05973, A0A851P7Q4), Rnf114 (PENPIL_R09930, A0A851P820), Asb11 (PENPIL_R02355, A0A851P847), Klhl22 (PENPIL_R12369, A0A851P8J9), Hecw1 (PENPIL_R10173, A0A851P8W9), Fbxo5_0 (PENPIL_R10143, A0A851P964), Klhl15 (PENPIL_R08732, A0A851P9A2), Cbl (PENPIL_R05122, A0A851P9Z5), Nedd4l (PENPIL_R08864, A0A851PA71), Asb5 (PENPIL_R02195, A0A851PCD8), Uhrf2 (PENPIL_R06899, A0A851PCT8), Socs5 (PENPIL_R06761, A0A851PCX1), Klhl36 (PENPIL_R04658, A0A851PCZ2), Ubr1 (PENPIL_R10563, A0A851PDW8), Rnf20 (PENPIL_R05870, A0A851PE12), Trip12 (PENPIL_R02244, A0A851PEJ9), Cul3 (PENPIL_R02356, A0A851PES9), Dcaf13 (PENPIL_R14397, A0A851PFA3), Socs4 (PENPIL_R10107, A0A851PGB5), Rnf152 (PENPIL_R07367, A0A851PGY4), Anapc16 (PENPIL_R03259, A0A851PHY1), Prkn (PENPIL_R08725, A0A851PI37), Kctd21 (PENPIL_R11538, A0A851PI53)
